# Redox homeostasis > controlled reactive oxygen generation > xanthine dehydrogenase

Organism: Oryza brachyantha
Source: MapMan bin assignment (PLAZA 5.0)

Genes assigned to this bin (1):
- LOC102707013 (xanthine dehydrogenase)

Identifier: 10.1.2
Parent bin: Redox homeostasis > controlled reactive oxygen generation
